Thiamine diphosphate biosynthesis in Hathewaya proteolytica DSM 3090

Class: Cofactor biosynthesis. Proteins placed by automatic annotation (unreviewed entries).

Sub-pathway: 4-methyl-5-(2-phosphoethyl)-thiazole from 5-(2-hydroxyethyl)-4-methylthiazole
Step 1 of 1: hydroxyethylthiazole kinase (EC 2.7.1.50). Genes: thiM (SAMN02745248_00403, A0A1M6KB40), thiM (SAMN02745248_01565, A0A1M6NZD1)
  5-(2-hydroxyethyl)-4-methylthiazole + ATP = 4-methyl-5-(2-phosphooxyethyl)-thiazole + ADP + H(+) [RHEA:24212]

Sub-pathway: thiamine phosphate from 4-amino-2-methyl-5-diphosphomethylpyrimidine and 4-methyl-5-(2-phosphoethyl)-thiazole
Step 1 of 1: thiamine phosphate synthase (EC 2.5.1.3). Genes: thiE (SAMN02745248_01564, A0A1M6NZ82)
  4-methyl-5-(2-phosphooxyethyl)-thiazole + 4-amino-2-methyl-5-(diphosphooxymethyl)pyrimidine + H(+) = thiamine phosphate + diphosphate [RHEA:22328]
  2-[(2R,5Z)-2-carboxy-4-methylthiazol-5(2H)-ylidene]ethyl phosphate + 4-amino-2-methyl-5-(diphosphooxymethyl)pyrimidine + 2 H(+) = thiamine phosphate + CO2 + diphosphate [RHEA:47844]
  2-(2-carboxy-4-methylthiazol-5-yl)ethyl phosphate + 4-amino-2-methyl-5-(diphosphooxymethyl)pyrimidine + 2 H(+) = thiamine phosphate + CO2 + diphosphate [RHEA:47848]

Not placed at a step:
Member: phosphomethylpyrimidine synthase (EC 4.1.99.17). Genes: thiC (SAMN02745248_02146, A0A1M6QXS5)
  5-amino-1-(5-phospho-beta-D-ribosyl)imidazole + S-adenosyl-L-methionine = 4-amino-2-methyl-5-(phosphooxymethyl)pyrimidine + CO + 5'-deoxyadenosine + formate + L-methionine + 3 H(+) [RHEA:24840]
Member: thiazole synthase (EC 2.8.1.10). Genes: thiG (SAMN02745248_00328, A0A1M6K425)
  [ThiS sulfur-carrier protein]-C-terminal-Gly-aminoethanethioate + 2-iminoacetate + 1-deoxy-D-xylulose 5-phosphate = [ThiS sulfur-carrier protein]-C-terminal Gly-Gly + 2-[(2R,5Z)-2-carboxy-4-methylthiazol-5(2H)-ylidene]ethyl phosphate + 2 H2O + H(+) [RHEA:26297]
